Organism: Paenibacillus oryzae. Proteins placed by automatic annotation (unreviewed entries).

Sub-pathway: adenosylcobalamin from cob(II)yrinate a,c-diamide
Step 5 of 7: adenosylcobinamide-phosphate guanylyltransferase (EC 2.7.7.62); adenosylcobinamide kinase (EC 2.7.1.156). Genes: A7K91_16885 (A0A1A5YMX8)
  adenosylcob(III)inamide phosphate + GTP + H(+) = adenosylcob(III)inamide-GDP + diphosphate [RHEA:22712]
  adenosylcob(III)inamide + GTP = adenosylcob(III)inamide phosphate + GDP + H(+) [RHEA:15765]
  adenosylcob(III)inamide + ATP = adenosylcob(III)inamide phosphate + ADP + H(+) [RHEA:15769]
Step 7 of 7: adenosylcobinamide-GDP ribazoletransferase (EC 2.7.8.26). Genes: cobS (A7K91_16895, A0A1A5YND9)
  alpha-ribazole 5'-phosphate + adenosylcob(III)inamide-GDP = adenosylcob(III)alamin 5'-phosphate + GMP + H(+) [RHEA:23560]
  alpha-ribazole + adenosylcob(III)inamide-GDP = adenosylcob(III)alamin + GMP + H(+) [RHEA:16049]

Not placed at a step:
Member: threonine-phosphate decarboxylase (EC 4.1.1.81). Genes: cobQ (A7K91_16900, A0A1A5YNC4)
  O-phospho-L-threonine + H(+) = (R)-1-aminopropan-2-yl phosphate + CO2 [RHEA:11492]
Other members. Genes: cobD (A7K91_16890, A0A1A5YMS3)

Pathway: adenosylcobalamin biosynthesis (cofactor biosynthesis) in Paenibacillus oryzae.
